Organism: Pseudomonas caspiana. Proteins placed by automatic annotation (unreviewed entries).

Sub-pathway: FMN from riboflavin (ATP route)
Step 1 of 1: riboflavin kinase (EC 2.7.1.26); FAD synthase (EC 2.7.7.2). Genes: AUC60_21710 (A0A1Y3NVX8)
  riboflavin + ATP = FMN + ADP + H(+) [RHEA:14357]
  FMN + ATP + H(+) = FAD + diphosphate [RHEA:17237]

Pathway: FMN biosynthesis (cofactor biosynthesis) in Pseudomonas caspiana.
